Folate Metabolism in Ruegeria marina CGMCC 1 9108
Subsystem of EMBL GEMs Ruegeria marina CGMCC 1 9108, a genome-scale metabolic model of Ruegeria marina CGMCC 1 9108. It holds 13 reactions and 14 genes.
The model file names no subsystems; reactions are grouped by the subsystem or pathway that their identifiers have in BiGG, VMH, KEGG or MetaCyc, so a group may be only a fragment of its pathway.

- Glycolaldehyde + H2O + NAD+ -> Glycolate + 2 H+ + NADH in the cytosol. Glycolaldehyde dehydrogenase (EC 1.2.1.21), encoded by WP_093028407.1 or WP_093030703.1.
- ATP + 2 Amino 4 hydroxy 6 hydroxymethyl 7 8 dihydropteridine -> AMP + H+ + 2 Amino 4 hydroxy 6 hydroxymethyl 7 8 dihydropteridine diphosphate in the cytosol. 2-amino-4-hydroxy-6-hydroxymethyldihydropteridine diphosphokinase, encoded by WP_093035582.1.
- 4-Aminobenzoate + 2 Amino 4 hydroxy 6 hydroxymethyl 7 8 dihydropteridine diphosphate -> Dihydropteroate + Diphosphate in the cytosol. Dihydropteroate synthase (EC 2.5.1.15), encoded by WP_093033813.1 or WP_093035582.1.
- 5,10-Methylenetetrahydrofolate + NADP+ <-> 5,10-Methenyltetrahydrofolate + NADPH in the cytosol. Methylenetetrahydrofolate dehydrogenase (NADP) (EC 1.5.1.5), encoded by WP_093030911.1 or WP_093038211.1.
- H2O + 5,10-Methenyltetrahydrofolate <-> 10-Formyltetrahydrofolate + H+ in the cytosol. Methenyltetrahydrofolate cyclohydrolase (EC 3.5.4.9), encoded by WP_093030905.1 or WP_093030911.1 or WP_093038211.1.
- 10-Formyltetrahydrofolate + H2O -> Formate + H+ + 5,6,7,8-Tetrahydrofolate in the cytosol. Formyltetrahydrofolate deformylase (EC 3.5.1.10), encoded by WP_093038213.1.
- ATP + Formate + 5,6,7,8-Tetrahydrofolate -> 10-Formyltetrahydrofolate + ADP + Phosphate in the cytosol. Formate-tetrahydrofolate ligase (EC 6.3.4.3), encoded by WP_093030905.1.
- H2O + 5,10-Methenyltetrahydrofolate -> 5-Formyltetrahydrofolate + H+ in the cytosol. Tetrahydrofolate aminomethyltransferase (EC 2.1.2.10), encoded by WP_093027694.1.
- 5-Formyltetrahydrofolate + H+ -> H2O + 5,10-Methenyltetrahydrofolate in the cytosol. Aminomethyltransferase (EC 2.1.2.10), encoded by WP_093029067.1 or WP_093035178.1.
- 5,10-Methylenetetrahydrofolate + NAD+ -> 5,10-Methenyltetrahydrofolate + NADH in the cytosol. Methylenetetrahydrofolate dehydrogenase  NAD (EC 1.5.1.15), encoded by WP_093028470.1.
- 2 H+ + 5,10-Methylenetetrahydrofolate + NADH -> 5-Methyltetrahydrofolate + NAD+ in the cytosol. 5,10-methylenetetrahydrofolate reductase (NADH) (EC 1.5.1.20), encoded by WP_093031090.1.
- H+ + 5,10-Methylenetetrahydrofolate + NADH -> 5-Methyltetrahydrofolate + NAD+ in the cytosol. 5,10-methylenetetrahydrofolate reductase (NADH) (EC 1.5.1.20), encoded by WP_093031090.1.
- 2 H+ + 5,10-Methylenetetrahydrofolate + NADPH -> 5-Methyltetrahydrofolate + NADP+ in the cytosol. 5 10 methylenetetrahydrofolatereductase  NADPH (EC 1.5.1.20), encoded by WP_093037879.1.